Protein biosynthesis > mRNA quality control > NGD No-Go Decay > Ribosome-associated Quality Control (RQC) complex
Musa acuminata, MapMan bin assignment (PLAZA 5.0)

Identifier: 17.3.3.2
Parent bin: Protein biosynthesis > mRNA quality control > NGD No-Go Decay
Child terms with annotated genes: Protein biosynthesis > mRNA quality control > NGD No-Go Decay > Ribosome-associated Quality Control (RQC) complex > E3 ubiquitin ligase component LTN1 (1); Protein biosynthesis > mRNA quality control > NGD No-Go Decay > Ribosome-associated Quality Control (RQC) complex > component RQC1 (1); Protein biosynthesis > mRNA quality control > NGD No-Go Decay > Ribosome-associated Quality Control (RQC) complex > component RQC2 (1)

Protein biosynthesis > mRNA quality control > NGD No-Go Decay > Ribosome-associated Quality Control (RQC) complex > E3 ubiquitin ligase component LTN1 (1):
Ma09_g17300

Protein biosynthesis > mRNA quality control > NGD No-Go Decay > Ribosome-associated Quality Control (RQC) complex > component RQC1 (1):
Ma09_g29980

Protein biosynthesis > mRNA quality control > NGD No-Go Decay > Ribosome-associated Quality Control (RQC) complex > component RQC2 (1):
Ma03_g25680
